Organism: Musa acuminata
Source: MapMan bin assignment (PLAZA 5.0)

Genes assigned to this bin (2):
- Ma04_g34890
- Ma04_g38200

MapMan bin: Enzyme classification > EC_1 oxidoreductases > EC_1.18 oxidoreductase acting on iron-sulfur protein as donor
Identifier: 50.1.17
Parent bin: Enzyme classification > EC_1 oxidoreductases
